Selenocysteinyl-tRNA(Sec) biosynthesis in Halogranum gelatinilyticum

Class: Aminoacyl-tRNA biosynthesis. Proteins placed by automatic annotation (unreviewed entries).

Sub-pathway: L-seryl-tRNA(Sec) from L-serine and tRNA(Sec)
Step 1 of 1: serine--tRNA ligase (EC 6.1.1.11). Genes: serS (SAMN04487949_3136, A0A1G9XUR3)
  tRNA(Sec) + L-serine + ATP = L-seryl-tRNA(Sec) + AMP + diphosphate + H(+) [RHEA:42580]
  tRNA(Ser) + L-serine + ATP = L-seryl-tRNA(Ser) + AMP + diphosphate + H(+) [RHEA:12292]
